Pathway: Alanine, aspartate and glutamate metabolism - Oceanisphaera profunda
KEGG pathway opf00250
Organism: Oceanisphaera profunda (Prokaryotes > Bacteria > other Gammaproteobacteria > Oceanisphaera)
Derived from the reference map by orthology, which does not show that the pathway is active here.
Class: Metabolism > Amino acid metabolism

## Reactions
Succinate semialdehyde => Succinate. Succinate semialdehyde + NAD+ + H2O <=> Succinate + NADH + H+ (R00713, EC 1.2.1.16). Catalysed by succinate-semialdehyde dehydrogenase / glutarate-semialdehyde dehydrogenase: gabD (CBP31_06880).
Succinate semialdehyde => Succinate. Succinate semialdehyde + NADP+ + H2O <=> Succinate + NADPH + H+ (R00714, EC 1.2.1.16, 1.2.1.79). Catalysed by succinate-semialdehyde dehydrogenase / glutarate-semialdehyde dehydrogenase: gabD.
L-Glutamate <=> Ammonia + 2-Oxoglutarate. L-Glutamate + NAD+ + H2O <=> 2-Oxoglutarate + Ammonia + NADH + H+ (R00243, EC 1.4.1.2). Catalysed by glutamate dehydrogenase: CBP31_15270.
L-Glutamate <=> Ammonia + 2-Oxoglutarate. L-Glutamate + NADP+ + H2O <=> 2-Oxoglutarate + Ammonia + NADPH + H+ (R00248, EC 1.4.1.13, 1.4.1.4). Catalysed by glutamate dehydrogenase (NADP+): CBP31_07465; glutamate synthase (NADPH) large chain: CBP31_05665; glutamate synthase (NADPH) small chain: CBP31_05670.
L-Glutamine + 2-Oxoglutarate => L-Glutamate. 2 L-Glutamate + NADP+ <=> L-Glutamine + 2-Oxoglutarate + NADPH + H+ (R00114, EC 1.4.1.13). Catalysed by glutamate synthase (NADPH) large chain: CBP31_05665; glutamate synthase (NADPH) small chain: CBP31_05670.
L-Glutamate => L-Glutamine. ATP + L-Glutamate + Ammonia <=> ADP + Orthophosphate + L-Glutamine (R00253, EC 6.3.1.2). Catalysed by glutamine synthetase: CBP31_07970.
L-Glutamine => Ammonia + L-Glutamate. L-Glutamine + H2O <=> L-Glutamate + Ammonia (R00256, EC 6.3.5.5). Catalysed by carbamoyl-phosphate synthase large subunit: CBP31_03360, carB (CBP31_13755); carbamoyl-phosphate synthase small subunit: CBP31_13750.
L-Glutamine => Carbamoyl phosphate. 2 ATP + L-Glutamine + HCO3- + H2O <=> 2 ADP + Orthophosphate + L-Glutamate + Carbamoyl phosphate (R00575, EC 6.3.5.5). Catalysed by carbamoyl-phosphate synthase large subunit: CBP31_03360, carB; carbamoyl-phosphate synthase small subunit: CBP31_13750.
L-Glutamine => D-Glucosamine 6-phosphate. L-Glutamine + D-Fructose 6-phosphate <=> L-Glutamate + D-Glucosamine 6-phosphate (R00768, EC 2.6.1.16). Catalysed by glutamine---fructose-6-phosphate transaminase (isomerizing): CBP31_07575.
L-Glutamine => 5-Phosphoribosylamine. 5-Phosphoribosylamine + Diphosphate + L-Glutamate <=> L-Glutamine + 5-Phospho-alpha-D-ribose 1-diphosphate + H2O (R01072, EC 2.4.2.14). Catalysed by amidophosphoribosyltransferase: CBP31_13460.
(S)-1-Pyrroline-5-carboxylate <=> L-Glutamate. (S)-1-Pyrroline-5-carboxylate + NAD+ + 2 H2O <=> L-Glutamate + NADH + H+ (R00707, EC 1.2.1.88). Catalysed by RHH-type transcriptional regulator, proline utilization regulon repressor / proline dehydrogenase / delta 1-pyrroline-5-carboxylate dehydrogenase: CBP31_05110.
(S)-1-Pyrroline-5-carboxylate <=> L-Glutamate. (S)-1-Pyrroline-5-carboxylate + NADP+ + 2 H2O <=> L-Glutamate + NADPH + H+ (R00708, EC 1.2.1.88). Catalysed by RHH-type transcriptional regulator, proline utilization regulon repressor / proline dehydrogenase / delta 1-pyrroline-5-carboxylate dehydrogenase: CBP31_05110.
L-Alanine <=> Pyruvate. L-Alanine + 2-Oxoglutarate <=> Pyruvate + L-Glutamate (R00258, EC 2.6.1.2). Catalysed by alanine-synthesizing transaminase: CBP31_03730.
Pyruvate => L-Alanine. L-Alanine + NAD+ + H2O <=> Pyruvate + Ammonia + NADH + H+ (R00396, EC 1.4.1.1). Catalysed by alanine dehydrogenase: CBP31_13910.
L-Aspartate => Oxaloacetate. L-Aspartate + H2O + Oxygen <=> Oxaloacetate + Ammonia + Hydrogen peroxide (R00357, EC 1.4.3.16). Catalysed by L-aspartate oxidase: CBP31_10145.
L-Aspartate => L-Asparagine. ATP + L-Aspartate + Ammonia <=> AMP + Diphosphate + L-Asparagine (R00483, EC 6.3.1.1). Catalysed by aspartate--ammonia ligase: CBP31_06080.
L-Asparagine => L-Aspartate. L-Asparagine + H2O <=> L-Aspartate + Ammonia (R00485, EC 3.5.1.1). Catalysed by L-asparaginase: CBP31_14515, CBP31_14720.
L-Aspartate => Fumarate. L-Aspartate <=> Fumarate + Ammonia (R00490, EC 4.3.1.1). Catalysed by aspartate ammonia-lyase: aspA (CBP31_08680).
L-Aspartate => N6-(1,2-Dicarboxyethyl)-AMP. GTP + IMP + L-Aspartate <=> GDP + Orthophosphate + N6-(1,2-Dicarboxyethyl)-AMP (R01135, EC 6.3.4.4). Catalysed by adenylosuccinate synthase: CBP31_11040.
N6-(1,2-Dicarboxyethyl)-AMP => Fumarate. N6-(1,2-Dicarboxyethyl)-AMP <=> Fumarate + AMP (R01083, EC 4.3.2.2). Catalysed by adenylosuccinate lyase: CBP31_03615.
L-Aspartate => N-Carbamoyl-L-aspartate. Carbamoyl phosphate + L-Aspartate <=> Orthophosphate + N-Carbamoyl-L-aspartate (R01397, EC 2.1.3.2). Catalysed by aspartate carbamoyltransferase catalytic subunit: CBP31_10525; aspartate carbamoyltransferase regulatory subunit: CBP31_10520.
L-Aspartate => N-(L-Arginino)succinate. ATP + L-Citrulline + L-Aspartate <=> AMP + Diphosphate + N-(L-Arginino)succinate (R01954, EC 6.3.4.5). Catalysed by argininosuccinate synthase: CBP31_08795.
N-(L-Arginino)succinate => Fumarate. N-(L-Arginino)succinate <=> Fumarate + L-Arginine (R01086, EC 4.3.2.1). Catalysed by argininosuccinate lyase / amino-acid N-acetyltransferase: CBP31_08800.

## Compounds on the reference map, across all species
Ammonia; Pyruvate; L-Glutamate; 2-Oxoglutarate; Oxaloacetate; L-Alanine; Succinate; L-Aspartate; L-Glutamine; Fumarate; L-Asparagine; Citrate; Carbamoyl phosphate; Succinate semialdehyde; 4-Aminobutanoate; D-Glucosamine 6-phosphate; D-Aspartate; N-Carbamoyl-L-aspartate; 2-Oxoglutaramate; N-Acetyl-L-aspartate; 2-Oxosuccinamate; 5-Phosphoribosylamine; N-(L-Arginino)succinate; N6-(1,2-Dicarboxyethyl)-AMP; (S)-1-Pyrroline-5-carboxylate; N-Acetylaspartylglutamate; beta-Citryl-L-glutamate; N-Acetylaspartylglutamylglutamate

## Related pathways
Glycolysis / Gluconeogenesis; Citrate cycle (TCA cycle); Arginine biosynthesis; Purine metabolism; Pyrimidine metabolism; Glycine, serine and threonine metabolism; Monobactam biosynthesis; Lysine biosynthesis; Arginine and proline metabolism; Histidine metabolism; beta-Alanine metabolism; Cyanoamino acid metabolism; D-Amino acid metabolism; Glutathione metabolism; Amino sugar and nucleotide sugar metabolism; Pyruvate metabolism; Glyoxylate and dicarboxylate metabolism; Butanoate metabolism; C5-Branched dibasic acid metabolism; Nicotinate and nicotinamide metabolism; Pantothenate and CoA biosynthesis; Porphyrin metabolism; Nitrogen metabolism
